(R)-mevalonate biosynthesis in Macaca fascicularis

Class: Metabolic intermediate biosynthesis. Proteins placed by automatic annotation (unreviewed entries).

Sub-pathway: (R)-mevalonate from acetyl-CoA
Step 2 of 3: hydroxymethylglutaryl-CoA synthase (EC 2.3.3.10). Genes: ENSMFAG00000043696.2 (G7NX69), ENSMFAG00000035333.2 (G7P7G3), I7GL51, Q4R7E5
  acetoacetyl-CoA + acetyl-CoA + H2O = (3S)-3-hydroxy-3-methylglutaryl-CoA + CoA + H(+) [RHEA:10188]
Step 3 of 3: hydroxymethylglutaryl-CoA reductase (NADPH) (EC 1.1.1.34). Genes: I7G6S1, ENSMFAG00000036118.2 (A0A2K5U685)
  (R)-mevalonate + 2 NADP(+) + CoA = (3S)-3-hydroxy-3-methylglutaryl-CoA + 2 NADPH + 2 H(+) [RHEA:15989]
